Phenylalanine metabolism - Annamia dubia NIES-4383
KEGG pathway adq00360
Organism: Annamia dubia NIES-4383
Derived from the reference map by orthology, which does not show that the pathway is active here.
Only part of this genome's gene assignments is listed here.
Class: Metabolism > Amino acid metabolism

[Reactions]
Phenylpyruvate <=> L-Phenylalanine. L-Phenylalanine + 2-Oxoglutarate <=> Phenylpyruvate + L-Glutamate (R00694, EC 2.6.1.9). Catalysed by histidinol-phosphate aminotransferase: hisC (Anndu_00960).
